# Chromatin organisation > histone modifications > histone lysine methylation/demethylation > PRC2 histone methylation complex > VRN/FIS/EMF core complexes

Organism: Galdieria sulphuraria
Source: MapMan bin assignment (Mercator4 X4, Ensembl Plants 39)

Chromatin organisation > histone modifications > histone lysine methylation/demethylation > PRC2 histone methylation complex > VRN/FIS/EMF core complexes > FIE component (1):
- Gasu_53930 (polycomb protein EED)

Chromatin organisation > histone modifications > histone lysine methylation/demethylation > PRC2 histone methylation complex > VRN/FIS/EMF core complexes > SUZ12-like component (EMF2,VRN2,FIS2) (1):
Gasu_24890

Chromatin organisation > histone modifications > histone lysine methylation/demethylation > PRC2 histone methylation complex > VRN/FIS/EMF core complexes > EZ-like catalytic component (CLF,SWN,MEA) (1):
- Gasu_06840 (histone-lysine N-methyltransferase)

Identifier: 12.3.3.1.1
Parent bin: Chromatin organisation > histone modifications > histone lysine methylation/demethylation > PRC2 histone methylation complex
Child terms with annotated genes: Chromatin organisation > histone modifications > histone lysine methylation/demethylation > PRC2 histone methylation complex > VRN/FIS/EMF core complexes > FIE component (1); Chromatin organisation > histone modifications > histone lysine methylation/demethylation > PRC2 histone methylation complex > VRN/FIS/EMF core complexes > SUZ12-like component (EMF2,VRN2,FIS2) (1); Chromatin organisation > histone modifications > histone lysine methylation/demethylation > PRC2 histone methylation complex > VRN/FIS/EMF core complexes > EZ-like catalytic component (CLF,SWN,MEA) (1)
